A KEGG organism pathway
Organism: Pseudomonas coronafaciens pv. oryzae (Prokaryotes > Bacteria > other Gammaproteobacteria > Pseudomonas)
The steps and any description are KEGG's general ones. This genome's genes are matched to them by orthology.

Reaction sequence 1 (genes listed for only part of it)
Step 1: D-Glyceraldehyde 3-phosphate + Pyruvate <=> 1-Deoxy-D-xylulose 5-phosphate. Pyruvate + D-Glyceraldehyde 3-phosphate <=> 1-Deoxy-D-xylulose 5-phosphate + CO2 (R05636, EC 2.2.1.7). Catalysed by 1-deoxy-D-xylulose-5-phosphate synthase: POR16_21630.
Step 2: 1-Deoxy-D-xylulose 5-phosphate => 2-C-Methyl-D-erythritol 4-phosphate. 2-C-Methyl-D-erythritol 4-phosphate + NADP+ <=> 1-Deoxy-D-xylulose 5-phosphate + NADPH + H+ (R05688, EC 1.1.1.267). Catalysed by 1-deoxy-D-xylulose-5-phosphate reductoisomerase: POR16_17485.
Step 3: 2-C-Methyl-D-erythritol 4-phosphate => 4-(Cytidine 5'-diphospho)-2-C-methyl-D-erythritol. 2-C-Methyl-D-erythritol 4-phosphate + CTP <=> 4-(Cytidine 5'-diphospho)-2-C-methyl-D-erythritol + Diphosphate (R05633, EC 2.7.7.60). Catalysed by 2-C-methyl-D-erythritol 4-phosphate cytidylyltransferase: ispD (POR16_17405).
Step 4: 4-(Cytidine 5'-diphospho)-2-C-methyl-D-erythritol => 2-Phospho-4-(cytidine 5'-diphospho)-2-C-methyl-D-erythritol. 4-(Cytidine 5'-diphospho)-2-C-methyl-D-erythritol + ATP <=> 2-Phospho-4-(cytidine 5'-diphospho)-2-C-methyl-D-erythritol + ADP (R05634, EC 2.7.1.148). Catalysed by 4-diphosphocytidyl-2-C-methyl-D-erythritol kinase: ispE (POR16_19495).
Step 5: 2-Phospho-4-(cytidine 5'-diphospho)-2-C-methyl-D-erythritol => 2-C-Methyl-D-erythritol 2,4-cyclodiphosphate. 2-Phospho-4-(cytidine 5'-diphospho)-2-C-methyl-D-erythritol <=> 2-C-Methyl-D-erythritol 2,4-cyclodiphosphate + CMP (R05637, EC 4.6.1.12). Catalysed by 2-C-methyl-D-erythritol 2,4-cyclodiphosphate synthase: ispF (POR16_17385).
Step 6: 2-C-Methyl-D-erythritol 2,4-cyclodiphosphate => 1-Hydroxy-2-methyl-2-butenyl 4-diphosphate. 2-C-Methyl-D-erythritol 2,4-cyclodiphosphate + 2 Reduced ferredoxin <=> 1-Hydroxy-2-methyl-2-butenyl 4-diphosphate + H2O + 2 Oxidized ferredoxin (R08689, EC 1.17.7.1). Catalysed by (E)-4-hydroxy-3-methylbut-2-enyl-diphosphate synthase: ispG (POR16_17995). Alternatively: 1-Hydroxy-2-methyl-2-butenyl 4-diphosphate + H2O + Oxidized flavodoxin <=> 2-C-Methyl-D-erythritol 2,4-cyclodiphosphate + Reduced flavodoxin (R10859, EC 1.17.7.3). Catalysed by (E)-4-hydroxy-3-methylbut-2-enyl-diphosphate synthase: ispG.
Step 7: 1-Hydroxy-2-methyl-2-butenyl 4-diphosphate => Isopentenyl diphosphate. 1-Hydroxy-2-methyl-2-butenyl 4-diphosphate + 2 Reduced ferredoxin + 2 H+ <=> Isopentenyl diphosphate + 2 Oxidized ferredoxin + H2O (R05884, EC 1.17.7.4). Catalysed by 4-hydroxy-3-methylbut-2-en-1-yl diphosphate reductase: ispH (POR16_21080).
Step 8: Isopentenyl diphosphate <=> Dimethylallyl diphosphate. Reaction R01123. No gene is listed for this step.

Reaction sequence 2
Step 1: Dimethylallyl diphosphate + Isopentenyl diphosphate => Geranyl diphosphate. Dimethylallyl diphosphate + Isopentenyl diphosphate <=> Diphosphate + Geranyl diphosphate (R01658, EC 2.5.1.1). Catalysed by geranylgeranyl diphosphate synthase, type II: POR16_21625.
Step 2: Geranyl diphosphate + Isopentenyl diphosphate => trans,trans-Farnesyl diphosphate. Geranyl diphosphate + Isopentenyl diphosphate <=> Diphosphate + trans,trans-Farnesyl diphosphate (R02003, EC 2.5.1.10). Catalysed by geranylgeranyl diphosphate synthase, type II: POR16_21625.
Step 3: trans,trans-Farnesyl diphosphate + Isopentenyl diphosphate => Geranylgeranyl diphosphate. trans,trans-Farnesyl diphosphate + Isopentenyl diphosphate <=> Diphosphate + Geranylgeranyl diphosphate (R02061, EC 2.5.1.29). Catalysed by geranylgeranyl diphosphate synthase, type II: POR16_21625.

Further reactions
  Acetyl-CoA <=> Acetoacetyl-CoA. 2 Acetyl-CoA <=> CoA + Acetoacetyl-CoA (R00238, EC 2.3.1.9). Catalysed by acetyl-CoA C-acetyltransferase: POR16_12650, POR16_13585, POR16_20055, POR16_21450.
  trans-Anhydromevalonate 5-phosphate => Isopentenyl phosphate. trans-Anhydromevalonate 5-phosphate <=> Isopentenyl phosphate + CO2 (R12895, EC 4.1.1.126). Catalysed by flavin prenyltransferase: POR16_21520.
  1-Hydroxy-2-methyl-2-butenyl 4-diphosphate => Dimethylallyl diphosphate. Dimethylallyl diphosphate + 2 Oxidized ferredoxin + H2O <=> 1-Hydroxy-2-methyl-2-butenyl 4-diphosphate + 2 Reduced ferredoxin + 2 H+ (R08210, EC 1.17.7.4). Catalysed by 4-hydroxy-3-methylbut-2-en-1-yl diphosphate reductase: ispH.
  trans,trans-Farnesyl diphosphate => di-trans,poly-cis-Undecaprenyl diphosphate. trans,trans-Farnesyl diphosphate + 8 Isopentenyl diphosphate <=> di-trans,poly-cis-Undecaprenyl diphosphate + 8 Diphosphate (R06447, EC 2.5.1.31). Catalysed by undecaprenyl diphosphate synthase: uppS (POR16_17495).
  trans,trans-Farnesyl diphosphate => all-trans-Octaprenyl diphosphate. trans,trans-Farnesyl diphosphate + 5 Isopentenyl diphosphate <=> all-trans-Octaprenyl diphosphate + 5 Diphosphate (R09248, EC 2.5.1.90). Catalysed by octaprenyl-diphosphate synthase: POR16_21150.

Name of this pathway: Terpenoid backbone biosynthesis - Pseudomonas coronafaciens pv. oryzae
KEGG pathway pcof00900
Class: Metabolism > Metabolism of terpenoids and polyketides
